Pyridoxine 5'-phosphate biosynthesis in Clarias magur

Class: Cofactor biosynthesis. Proteins placed by automatic annotation (unreviewed entries).

Sub-pathway: pyridoxine 5'-phosphate from D-erythrose 4-phosphate
Step 3 of 5: phosphoserine transaminase (EC 2.6.1.52). Genes: psat1 (DAT39_005484, A0A8J4TVS3), psat1 (DAT39_005487, A0A8J4UR15)
  O-phospho-L-serine + 2-oxoglutarate = 3-phosphooxypyruvate + L-glutamate [RHEA:14329]
